Propanoate degradation in Vreelandella populi

Class: Organic acid metabolism. Proteins placed by automatic annotation (unreviewed entries).

Member: aconitate hydratase (EC 4.2.1.3); 2-methylisocitrate dehydratase (EC 4.2.1.99). Genes: acnB (ELY37_00380, A0A433LGQ7)
  citrate = D-threo-isocitrate [RHEA:10336]
  (2S,3R)-3-hydroxybutane-1,2,3-tricarboxylate = 2-methyl-cis-aconitate + H2O [RHEA:17941]
Member: methylisocitrate lyase (EC 4.1.3.30). Genes: prpB (ELY37_18570, A0A3S0Y9N3)
  (2S,3R)-3-hydroxybutane-1,2,3-tricarboxylate = pyruvate + succinate [RHEA:16809]
